Citric acid cycle in Streptococcus salivarius ERR2221359
Subsystem of AGORA2 Streptococcus salivarius ERR2221359, a genome-scale metabolic model of Streptococcus salivarius ERR2221359, version 2.01. It holds 7 reactions and 2 genes.

reaction | equation | compartment | EC | gene rule | PMID
ACONTa: aconitase (half-reaction A, Citrate hydro-lyase) | Citrate <=> cis-Aconitate + H2O | cytosol | 4.2.1.3 | ERR2221359.contigs.RAST.CDS.1450 and unknown gene | -
ACONTb: aconitase (half-reaction B, Isocitrate hydro-lyase) | cis-Aconitate + H2O <=> Isocitrate | cytosol | 4.2.1.3 | unknown gene and ERR2221359.contigs.RAST.CDS.1450 | -
ICDHx: isocitrate dehydrogenase NAD | Isocitrate + NAD+ <=> 2-Oxoglutarate + CO2 + NADH | cytosol | 1.1.1.41 | - | -
ICDHyr: isocitrate dehydrogenase (NADP) | Isocitrate + NADP+ <=> 2-Oxoglutarate + CO2 + NADPH | cytosol | 1.1.1.42 | - | -
FRD3: fumarate reductase | 2-Demethylmenaquinol 8 + Fumarate => 2-Demethylmenaquinone 8 + Succinate | cytosol | 1.3.99.1 | - | -
FRD7: fumarate reductase | Fumarate + Ubiquinol-8 => Ubiquinone-8 + Succinate | cytosol | 1.3.99.1 | - | -
OAASr: Oxaloacetate synthase, reversible | Citrate + CoA + H+ <=> Acetyl-CoA + H2O + Oxaloacetate | cytosol | 2.3.3.1, 2.3.3.3, 4.1.3.7 | ERR2221359.contigs.RAST.CDS.1449 | -

Genes: ERR2221359.contigs.RAST.CDS.1450, ERR2221359.contigs.RAST.CDS.1449